Gluconeogenesis in Bombus bifarius

Class: Carbohydrate biosynthesis. Proteins placed by automatic annotation (unreviewed entries).

Member: fructose-bisphosphatase (EC 3.1.3.11). Genes: LOC117211955 (A0A6P8MEH2)
  beta-D-fructose 1,6-bisphosphate + H2O = beta-D-fructose 6-phosphate + phosphate [RHEA:11064]
Member: triose-phosphate isomerase (EC 5.3.1.1). Genes: LOC117206379 (A0A6P8LM38)
  D-glyceraldehyde 3-phosphate = dihydroxyacetone phosphate [RHEA:18585]
